Cationic antimicrobial peptide (CAMP) resistance - Psychrobacter urativorans
KEGG pathway pur01503
Organism: Psychrobacter urativorans (Prokaryotes > Bacteria > other Gammaproteobacteria > Psychrobacter)
Projected from a reference pathway through KEGG orthologs, so not all of it need apply to this organism.
Class: Human Diseases > Drug resistance: antimicrobial

[Interactions and regulation (reference wiring, genes placed by orthology)]
- AOC03_03330 [acrA] binds AOC03_03335 [acrB].
- AOC03_10680 [lpxA] activates KDO2-lipid A.

[Genes]
- AOC03_00975: phosphoethanolamine transferase [K03760; EC 2.7.8.43]
- AOC03_00910: histidine kinase [K07640; EC 2.7.13.3]
- AOC03_07205: serine protease [K04771; EC 3.4.21.107]
- AOC03_07055: disulfide bond formation protein DsbA [K03673; EC 1.8.4.15]
- AOC03_03330: hypothetical protein [K03585]
- AOC03_03335: multidrug transporter [K18138]
- AOC03_10680: UDP-N-acetylglucosamine acyltransferase [K00677; EC 2.3.1.129]
